L-arabinose degradation via L-ribulose in Arenibacter aquaticus

Class: Carbohydrate degradation. Proteins placed by automatic annotation (unreviewed entries).

Sub-pathway: D-xylulose 5-phosphate from L-arabinose (bacterial route)
Step 2 of 3: ribulokinase (EC 2.7.1.16). Genes: araB (EHW67_02040, A0A430K8K1)
  D-ribulose + ATP = D-ribulose 5-phosphate + ADP + H(+) [RHEA:17601]
  L-ribulose + ATP = L-ribulose 5-phosphate + ADP + H(+) [RHEA:22072]
